A KEGG organism pathway
Organism: Vairimorpha ceranae (Eukaryotes > Fungi > Fungi incertae sedis > Microsporidia)
The steps and any description are KEGG's general ones. This genome's genes are matched to them by orthology.

Reactions
- (6Z,9Z,12Z,15Z,18Z,21Z)-3-Oxotetracosahexaenoyl-CoA => (4Z,7Z,10Z,13Z,16Z,19Z)-Docosahexaenoyl-CoA. (4Z,7Z,10Z,13Z,16Z,19Z)-Docosahexaenoyl-CoA + Acetyl-CoA <=> CoA + (6Z,9Z,12Z,15Z,18Z,21Z)-3-Oxotetracosahexaenoyl-CoA (R07937, EC 2.3.1.16). Catalysed by acetyl-CoA acyltransferase 1: NCER_101355.
- (6Z,9Z,12Z,15Z,18Z)-3-Oxotetracosapentaenoyl-CoA => (4Z,7Z,10Z,13Z,16Z)-Docosapentaenoyl-CoA. (4Z,7Z,10Z,13Z,16Z)-Docosapentaenoyl-CoA + Acetyl-CoA <=> CoA + (6Z,9Z,12Z,15Z,18Z)-3-Oxotetracosapentaenoyl-CoA (R07953, EC 2.3.1.16). Catalysed by acetyl-CoA acyltransferase 1: NCER_101355.
- 3-Hydroxyoctadecanoyl-CoA => (2E)-Octadecenoyl-CoA. 3-Hydroxyoctadecanoyl-CoA <=> (2E)-Octadecenoyl-CoA + H2O (R07760, EC 4.2.1.134). Catalysed by very-long-chain (3R)-3-hydroxyacyl-CoA dehydratase: NCER_101417.

This pathway is Biosynthesis of unsaturated fatty acids - Vairimorpha ceranae.
KEGG pathway nce01040
Class: Metabolism > Lipid metabolism
